One subsystem of Hypericibacter-adhaerens (paromita98/RECONSTRUCTION-OF-GENOME-SCALE-METABOLIC-MODEL), a genome-scale metabolic model of Hypericibacter adhaerens: 4 reactions and 6 genes.

- Propionate + Lactoyl-CoA <=> H+ + L-Lactate + Propionyl-CoA in the cytosol. lactoyl-CoA:propanoate CoA-transferase (EC 2.8.3.1), no gene assigned.
- Acetyl-CoA + Propionate <=> Acetate + Propionyl-CoA in the cytosol. Acetyl-CoA:propanoate CoA-transferase (EC 2.8.3.1), no gene assigned.
- Acetate + Lactoyl-CoA <=> H+ + L-Lactate + Acetyl-CoA in the cytosol. rxn03798 (EC 2.8.3.1), no gene assigned.
- NADH + Acrylyl-CoA => NAD + Propionyl-CoA in the cytosol. acryloyl-CoA reductase (EC 1.3.1.95), encoded by NZ_CP042582_1_129484_130635 or NZ_CP042582_1_2119942_2121105 or NZ_CP042582_1_2266383_2267513 or NZ_CP042582_1_2273796_2274941 or NZ_CP042582_1_290875_291927 or NZ_CP042582_1_3381616_3380483.

Subsystem: pyruvate fermentation to propanoate II (acrylate pathway)